One subsystem of EMBL GEMs Streptomyces roseoverticillatus NRRL B 3500, a genome-scale metabolic model of Streptomyces roseoverticillatus NRRL B 3500: 35 reactions and 40 genes.
The model file names no subsystems; reactions are grouped by the subsystem or pathway that their identifiers have in BiGG, VMH, KEGG or MetaCyc, so a group may be only a fragment of its pathway.

reaction | equation | compartment | EC | gene rule | PMID
Acetylornithine deacetylase | N2-Acetyl-L-ornithine + H2O → Acetate + Ornithine | cytosol | 3.5.1.16 | WP_030367806.1 | -
Ornithine carbamoyltransferase | Carbamoyl phosphate + Ornithine ⇌ L-Citrulline + H+ + Phosphate | cytosol | 2.1.3.3 | WP_030365977.1 | -
Argininosuccinate synthase | L-Aspartate + ATP + L-Citrulline → AMP + N(omega)-(L-Arginino)succinate + H+ + Diphosphate | cytosol | 6.3.4.5 | WP_030365254.1 | -
Argininosuccinate lyase | N(omega)-(L-Arginino)succinate ⇌ L-Arginine + Fumarate | cytosol | 4.3.2.1 | WP_030365255.1 | -
Ornithine cyclodeaminase | Ornithine → Ammonium + L-Proline | cytosol | 4.3.1.12 | WP_030367263.1 or WP_052392473.1 | -
Proline dehydrogenase | Flavin adenine dinucleotide oxidized + L-Proline → 1-Pyrroline-5-carboxylate + Flavin adenine dinucleotide reduced + H+ | cytosol | 1.5.99.8 | WP_030366886.1 or WP_030368144.1 | -
1-pyrroline-5-carboxylate dehydrogenase | 1-Pyrroline-5-carboxylate + 2 H2O + Nicotinamide adenine dinucleotide → L-Glutamate + H+ + Nicotinamide adenine dinucleotide - reduced | cytosol | 1.5.1.12 | WP_030366886.1 or WP_030368145.1 | -
N-acetylglutamate synthase | Acetyl-CoA + L-Glutamate → N-Acetyl-L-glutamate + Coenzyme A + H+ | cytosol | 2.3.1.1 | WP_052392782.1 or WP_078660668.1 | -
Acetylglutamate kinase | N-Acetyl-L-glutamate + ATP → N-Acetyl-L-glutamyl 5-phosphate + ADP | cytosol | 2.7.2.8 | WP_030368609.1 | -
N-acetyl-g-glutamyl-phosphate reductase | N-Acetyl-L-glutamate 5-semialdehyde + Nicotinamide adenine dinucleotide phosphate + Phosphate ⇌ N-Acetyl-L-glutamyl 5-phosphate + H+ + Nicotinamide adenine dinucleotide phosphate - reduced | cytosol | 1.2.1.38 | WP_030365856.1 or WP_030370021.1 | -
Acetylornithine transaminase | N2-Acetyl-L-ornithine + 2-Oxoglutarate ⇌ N-Acetyl-L-glutamate 5-semialdehyde + L-Glutamate | cytosol | 2.6.1.11 | WP_030368608.1 or WP_052392413.1 or WP_052393047.1 | -
N-acetylornithine deacetylase | N-Acetyl-L-glutamate 5-semialdehyde + H2O → Acetate + L-Glutamate 5-semialdehyde | cytosol | - | WP_030367806.1 | -
L-glutamate 5-semialdehyde dehydratase (spontaneous) | L-Glutamate 5-semialdehyde → 1-Pyrroline-5-carboxylate + H+ + H2O | cytosol | - | none (spontaneous) | -
Pyrroline-5-carboxylate reductase | 1-Pyrroline-5-carboxylate + 2 H+ + Nicotinamide adenine dinucleotide phosphate - reduced → Nicotinamide adenine dinucleotide phosphate + L-Proline | cytosol | 1.5.1.2 | WP_030369974.1 | -
Pyrroline-5-carboxylate reductase(nadh) | 1-Pyrroline-5-carboxylate + 2 H+ + Nicotinamide adenine dinucleotide - reduced → Nicotinamide adenine dinucleotide + L-Proline | cytosol | 1.5.99.8 | WP_030369974.1 | -
Glutamate 5-kinase | ATP + L-Glutamate → ADP + L-Glutamate 5-phosphate | cytosol | 2.7.2.11 | WP_030366507.1 | -
Glutamate-5-semialdehyde dehydrogenase | L-Glutamate 5-phosphate + H+ + Nicotinamide adenine dinucleotide phosphate - reduced → L-Glutamate 5-semialdehyde + Nicotinamide adenine dinucleotide phosphate + Phosphate | cytosol | 1.2.1.41 | WP_030366509.1 | -
Glutamate 5 semialdehyde dehydrogenase | L-Glutamate 5-phosphate + H+ + Nicotinamide adenine dinucleotide - reduced → L-Glutamate 5-semialdehyde + Nicotinamide adenine dinucleotide + Phosphate | cytosol | 1.2.1.41 | WP_030366509.1 | -
2-keto-4-methylthiobutyrate transamination | L-Glutamate + 2-keto-4-methylthiobutyrate → 2-Oxoglutarate + L-Methionine | cytosol | 2.6.1.5, 2.6.1.57 | WP_078660158.1 | -
4-aminobutyrate transaminase | 4-Aminobutanoate + 2-Oxoglutarate → L-Glutamate + Succinic semialdehyde | cytosol | 2.6.1.19 | WP_030367031.1 or WP_030369686.1 or WP_052393047.1 | -
Succinate-semialdehyde dehydrogenase (NAD) | H2O + Nicotinamide adenine dinucleotide + Succinic semialdehyde → 2 H+ + Nicotinamide adenine dinucleotide - reduced + Succinate | cytosol | 1.2.1.24 | WP_030367925.1 or (WP_030368162.1 and WP_030369931.1) | -
Succinate-semialdehyde dehydrogenase (NADP) | H2O + Nicotinamide adenine dinucleotide phosphate + Succinic semialdehyde → 2 H+ + Nicotinamide adenine dinucleotide phosphate - reduced + Succinate | cytosol | 1.2.1.79 | WP_030367589.1 or WP_030368162.1 or WP_030369689.1 or WP_030369931.1 or (WP_030368162.1 and WP_030369931.1) | -
Ornithine transaminase | 2-Oxoglutarate + Ornithine → L-Glutamate + L-Glutamate 5-semialdehyde | cytosol | 2.6.1.13 | WP_030368220.1 or WP_052392413.1 | -
Putrescine Transaminase | 2-Oxoglutarate + Putrescine → 4-Aminobutanal + L-Glutamate | cytosol | 2.6.1.82 | WP_052392413.1 | -
Aminobutyraldehyde dehydrogenase | 4-Aminobutanal + H2O + Nicotinamide adenine dinucleotide → 4-Aminobutanoate + 2 H+ + Nicotinamide adenine dinucleotide - reduced | cytosol | 1.2.1.3 | WP_030367333.1 or WP_030368289.1 or WP_030369671.1 | -
Adenosylmethionine decarboxylase | S-Adenosyl-L-methionine + H+ → S-Adenosylmethioninamine + CO2 | cytosol | 4.1.1.50 | - | -
Spermidine synthase | S-Adenosylmethioninamine + Putrescine → 5-Methylthioadenosine + H+ + Spermidine | cytosol | 2.5.1.16 | WP_030367010.1 | -
5  methylthioadenosine phosphorylase | 5-Methylthioadenosine + Phosphate → Adenine + 5-Methylthio-5-deoxy-D-ribose 1-phosphate | cytosol | 2.4.2.28 | WP_030365085.1 | -
5-methylthioribose-1-phosphate isomerase | 5-Methylthio-5-deoxy-D-ribose 1-phosphate ⇌ 5-Methylthio-5-deoxy-D-ribulose 1-phosphate | cytosol | 5.3.1.23 | WP_030369240.1 | -
5-Methylthio-5-deoxy-D-ribulose 1-phosphate dehydratase | 5-Methylthio-5-deoxy-D-ribulose 1-phosphate → H2O + 2,3-diketo-5-methylthio-1-phosphopentane | cytosol | 4.2.1.109 | WP_078659969.1 | -
2,3-diketo-5-methylthio-1-phosphopentane degradation reaction | 3 H2O + 2 Nicotinamide adenine dinucleotide + 2,3-diketo-5-methylthio-1-phosphopentane → Formate + 4 H+ + 2 Nicotinamide adenine dinucleotide - reduced + Phosphate + 2-keto-4-methylthiobutyrate | cytosol | - | - | -
Glutathionylspermidine synthetase | ATP + Reduced glutathione + Spermidine → ADP + Glutathionylspermidine + H+ + Phosphate | cytosol | 6.3.1.8, 6.3.1.9 | WP_030368224.1 | -
Glutathionylspermidine amidase | Glutathionylspermidine + H2O → Reduced glutathione + Spermidine | cytosol | 3.5.1.-, 3.5.1.78 | WP_030368224.1 | -
Aminopeptidase (pro-gly) | H2O + L-Prolinylglycine → Glycine + L-Proline | cytosol | - | WP_030364621.1 | -
Carbamoyl-phosphate synthase (glutamine-hydrolysing) | 2 ATP + L-Glutamine + H2O + Bicarbonate → 2 ADP + Carbamoyl phosphate + L-Glutamate + 2 H+ + Phosphate | cytosol | 6.3.5.5 | WP_030365332.1 or WP_030365333.1 | -

Genes: WP_030367031.1, WP_030369686.1, WP_052393047.1, WP_030367333.1, WP_030368289.1, WP_030369671.1, WP_030368609.1, WP_052392782.1, WP_078660668.1, WP_030367806.1, WP_030368608.1, WP_052392413.1, WP_030365856.1, WP_030370021.1, WP_030364621.1, WP_030365255.1, WP_030365254.1, WP_030365332.1, WP_030365333.1, WP_030366509.1, WP_030366507.1, WP_030368224.1, WP_078659969.1, WP_030365085.1, WP_030369240.1, WP_030365977.1, WP_030367263.1, WP_052392473.1, WP_030368220.1, WP_030366886.1, WP_030368145.1, WP_030369974.1, WP_030368144.1, WP_030367010.1, WP_030367925.1, WP_030368162.1, WP_030369931.1, WP_030367589.1, WP_030369689.1, WP_078660158.1

Subsystem: Arginine and proline metabolism